# Glycerolipid metabolism - Patella vulgata (common limpet)
KEGG pathway pvul00561
Organism: Patella vulgata (common limpet) (Eukaryotes > Animals > other Protostomes > Mollusks)
Derived from the reference map by orthology, which does not show that the pathway is active here.
Only part of this genome's gene assignments is listed here.
Class: Metabolism > Lipid metabolism

[Triacylglycerol biosynthesis (module M00089, complete in this genome)]
(1) sn-Glycerol 3-phosphate => 1-Acyl-sn-glycerol 3-phosphate. sn-Glycerol 3-phosphate + Acyl-CoA <=> 1-Acyl-sn-glycerol 3-phosphate + CoA (R00851, EC 2.3.1.15). Catalysed by glycerol-3-phosphate O-acyltransferase 1/2: 126818910; glycerol-3-phosphate O-acyltransferase 3/4: 126816185.
(2) 1-Acyl-sn-glycerol 3-phosphate => Phosphatidate. Phosphatidate + CoA <=> 1-Acyl-sn-glycerol 3-phosphate + Acyl-CoA (R02241, EC 2.3.1.51). Catalysed by lysophosphatidate acyltransferase: 126822727; lysocardiolipin and lysophospholipid acyltransferase: 126822049; lysophospholipid acyltransferase 1/2: 126814867; lysophosphatidiate acyltransferase: 126819603.
(3) Phosphatidate => 1,2-Diacyl-sn-glycerol. Phosphatidate + H2O <=> 1,2-Diacyl-sn-glycerol + Orthophosphate (R02239, EC 3.1.3.4). Catalysed by phospholipid phosphatase: 126820324; phosphatidate phosphatase LPIN: 126824107; diacylglycerol diphosphate phosphatase / phosphatidate phosphatase: 126814784.
(4) 1,2-Diacyl-sn-glycerol => Triacylglycerol. Triacylglycerol + CoA <=> 1,2-Diacyl-sn-glycerol + Acyl-CoA (R02251, EC 2.3.1.20). Catalysed by diacylglycerol O-acyltransferase 1: 126814589.

[Acylglycerol degradation (module M00098, complete in this genome)]
(1) Triacylglycerol => 1,2-Diacyl-sn-glycerol. Triacylglycerol + H2O <=> 1,2-Diacyl-sn-glycerol + Fatty acid (R02250, EC 3.1.1.3). Catalysed by pancreatic triacylglycerol lipase: 126819532; pancreatic lipase-related protein 2: 126817499; gastric triacylglycerol lipase: 126811848.
(2) 1,2-Diacyl-sn-glycerol => 1-Acylglycerol. 1,2-Diacyl-sn-glycerol + H2O <=> 1-Acylglycerol + Fatty acid (R02687, EC 3.1.1.3). Catalysed by pancreatic triacylglycerol lipase: 126819532; pancreatic lipase-related protein 2: 126817499; gastric triacylglycerol lipase: 126811848.
(3) 1-Acylglycerol => Glycerol. 1-Acylglycerol + H2O <=> Glycerol + Fatty acid (R01351, EC 3.1.1.23). Catalysed by acylglycerol lipase: 126828678; abhydrolase domain-containing protein 16A: 126829164.

[Further reactions]
- Glycerol => sn-Glycerol 3-phosphate. ATP + Glycerol <=> ADP + sn-Glycerol 3-phosphate (R00847, EC 2.7.1.30). Catalysed by glycerol kinase: 126830834.
- 1-Acylglycerol => 1-Acyl-sn-glycerol 3-phosphate. ATP + 1-Acylglycerol <=> ADP + 1-Acyl-sn-glycerol 3-phosphate (R02757, EC 2.7.1.94). Catalysed by acylglycerol kinase: 126829495.
- 1-Acylglycerol => 1,2-Diacyl-sn-glycerol. Acyl-CoA + 1-Acylglycerol <=> CoA + 1,2-Diacyl-sn-glycerol (R03755, EC 2.3.1.22). Catalysed by 2-acylglycerol O-acyltransferase 1: 126831567; DGAT1/2-independent enzyme synthesizing storage lipids: 126819312.
- Digalactosyl-diacylglycerol => 1,2-Diacyl-3-beta-D-galactosyl-sn-glycerol. Digalactosyl-diacylglycerol + H2O <=> 1,2-Diacyl-3-beta-D-galactosyl-sn-glycerol + D-Galactose (R04470, EC 3.2.1.22). Catalysed by alpha-galactosidase: 126830462.
- 1-Acylglycerol => 1,2-Diacyl-sn-glycerol. 2,3-Dehydroacyl-CoA + 1-Acylglycerol <=> CoA + 1,2-Diacyl-sn-glycerol (R03756, EC 2.3.1.22). Catalysed by 2-acylglycerol O-acyltransferase 1: 126831567; DGAT1/2-independent enzyme synthesizing storage lipids: 126819312.
- Glycerone => Glycerone phosphate. ATP + Glycerone <=> ADP + Glycerone phosphate (R01011, EC 2.7.1.29). Catalysed by triose/dihydroxyacetone kinase / FAD-AMP lyase (cyclizing): 126822675.
- Glycerol <=> D-Glyceraldehyde. Glycerol + NAD+ <=> D-Glyceraldehyde + NADH + H+ (R01036, EC 1.1.1.21). Catalysed by aldehyde reductase: 126816114.
- D-Glyceraldehyde <=> D-Glycerate. D-Glyceraldehyde + NAD+ + H2O <=> D-Glycerate + NADH + H+ (R01752, EC 1.2.1.3). Catalysed by aldehyde dehydrogenase (NAD+): 126811899, 126817104, 126823277; aldehyde dehydrogenase family 9 member A1: 126832027; aldehyde dehydrogenase family 7 member A1: 126818125.
- D-Glycerate => 2-Phospho-D-glycerate. D-Glycerate + ATP <=> 2-Phospho-D-glycerate + ADP (R08572, EC 2.7.1.165). Catalysed by glycerate 2-kinase: 126828300.
- Glycerol <=> D-Glyceraldehyde. Glycerol + NADP+ <=> D-Glyceraldehyde + NADPH + H+ (R01041, EC 1.1.1.2, 1.1.1.21). Catalysed by alcohol dehydrogenase (NADP+): 126807973; aldehyde reductase: 126816114.

[Modules complete in this genome]
- Acylglycerol degradation (M00098)
- Triacylglycerol biosynthesis (M00089)
